Pathway: Penicillin and cephalosporin biosynthesis - Profundibacter amoris
KEGG pathway pamo00311
Organism: Profundibacter amoris (Prokaryotes > Bacteria > Alphaproteobacteria > Profundibacter)
Derived from the reference map by orthology, which does not show that the pathway is active here.
Only part of this genome's gene assignments is listed here.
Class: Metabolism > Biosynthesis of other secondary metabolites

## Reactions
  Penicillin => 6-Aminopenicillanate. Penicillin + H2O <=> Carboxylate + 6-Aminopenicillanate (R02170, EC 3.5.1.11). Catalysed by penicillin G amidase: BAR1_08125.
